Nitrate reduction (assimilation) in Frigoriglobus tundricola

Class: Nitrogen metabolism. Proteins placed by automatic annotation (unreviewed entries).

Other members. Genes: FTUN_4967 (A0A6M5YW11)
